Pyridoxal 5'-phosphate salvage in Thermobifida cellulosilytica TB100

Class: Cofactor metabolism. Proteins placed by automatic annotation (unreviewed entries).

Sub-pathway: pyridoxal 5'-phosphate from pyridoxine 5'-phosphate
Step 1 of 1: pyridoxal 5'-phosphate synthase (EC 1.4.3.5). Genes: pdxH (AC529_02115, A0A147KLT3)
  pyridoxine 5'-phosphate + O2 = pyridoxal 5'-phosphate + H2O2 [RHEA:15149]
  pyridoxamine 5'-phosphate + O2 + H2O = pyridoxal 5'-phosphate + H2O2 + NH4(+) [RHEA:15817]
